Ubiquinone biosynthesis in Montanilutibacter psychrotolerans

Class: Cofactor biosynthesis. Proteins placed by automatic annotation (unreviewed entries).

Member: 4-hydroxybenzoate polyprenyltransferase (EC 2.5.1.39). Genes: ubiA (EER27_10185, A0A3M8SYX1)
  all-trans-octaprenyl diphosphate + 4-hydroxybenzoate = 4-hydroxy-3-(all-trans-octaprenyl)benzoate + diphosphate [RHEA:27782]
Member: 2-methoxy-6-polyprenyl-1,4-benzoquinol methylase (EC 2.1.1.201); demethylmenaquinone methyltransferase (EC 2.1.1.163). Genes: ubiE (EER27_13085, A0A3M8SN94)
  a 2-methoxy-6-(all-trans-polyprenyl)benzene-1,4-diol + S-adenosyl-L-methionine = a 5-methoxy-2-methyl-3-(all-trans-polyprenyl)benzene-1,4-diol + S-adenosyl-L-homocysteine + H(+) [RHEA:28286]
  a 2-demethylmenaquinol + S-adenosyl-L-methionine = a menaquinol + S-adenosyl-L-homocysteine + H(+) [RHEA:42640]
Member: 3-demethylubiquinol 3-O-methyltransferase (EC 2.1.1.64); 2-polyprenyl-6-hydroxyphenol methylase (EC 2.1.1.222). Genes: ubiG (EER27_04435, A0A3M8SW37)
  a 3-demethylubiquinol + S-adenosyl-L-methionine = a ubiquinol + S-adenosyl-L-homocysteine + H(+) [RHEA:44380]
  a 3-(all-trans-polyprenyl)benzene-1,2-diol + S-adenosyl-L-methionine = a 2-methoxy-6-(all-trans-polyprenyl)phenol + S-adenosyl-L-homocysteine + H(+) [RHEA:31411]
Member: 3-demethoxyubiquinol 3-hydroxylase (EC 1.14.99.60). Genes: coq7 (EER27_08340, A0A3M8SSV7)
  a 5-methoxy-2-methyl-3-(all-trans-polyprenyl)benzene-1,4-diol + AH2 + O2 = a 3-demethylubiquinol + A + H2O [RHEA:50908]
Other members. Genes: ubiB (EER27_14570, A0A3M8SM33), EER27_07115 (A0A3M8SS60), ubiJ (EER27_14575, A0A3M8SUG9), EER27_07110 (A0A3M8SUS1), ubiK (EER27_10990, A0A3M8SXG9)
